A KEGG organism pathway
Organism: Pseudoalteromonas aliena (Prokaryotes > Bacteria > other Gammaproteobacteria > Pseudoalteromonas)
Genes are placed on KEGG's reference pathway by orthology. The organism may not use every step.
Only part of this genome's gene assignments is listed here.

Reaction sequence 1
(1) Phosphatidate => CDP-diacylglycerol. CTP + Phosphatidate <=> Diphosphate + CDP-diacylglycerol (R01799, EC 2.7.7.41). Catalysed by phosphatidate cytidylyltransferase: B0W48_13530.
(2) CDP-diacylglycerol => Phosphatidylserine. CDP-diacylglycerol + L-Serine <=> CMP + Phosphatidylserine (R01800, EC 2.7.8.8). Catalysed by CDP-diacylglycerol---serine O-phosphatidyltransferase: pssA (B0W48_15635).
(3) Phosphatidylserine => Phosphatidylethanolamine. Phosphatidylserine <=> Phosphatidylethanolamine + CO2 (R02055, EC 4.1.1.65). Catalysed by phosphatidylserine decarboxylase: B0W48_05770.

Further reactions
1,2-Diacyl-sn-glycerol => Phosphatidate. ATP + 1,2-Diacyl-sn-glycerol <=> ADP + Phosphatidate (R02240, EC 2.7.1.107). Catalysed by diacylglycerol kinase (ATP): B0W48_06680, B0W48_06740.
Phosphatidylcholine => 1-Acyl-sn-glycero-3-phosphocholine. Phosphatidylcholine + H2O <=> 1-Acyl-sn-glycero-3-phosphocholine + Fatty acid (R01315, EC 3.1.1.4). Catalysed by phospholipase A1/A2: B0W48_09405.
Phosphatidylcholine => 2-Acyl-sn-glycero-3-phosphocholine. Phosphatidylcholine + H2O <=> 2-Acyl-sn-glycero-3-phosphocholine + Fatty acid (R01316, EC 3.1.1.32). Catalysed by phospholipase A1/A2: B0W48_09405.
sn-Glycero-3-phosphocholine => sn-Glycerol 3-phosphate + Choline. sn-Glycero-3-phosphocholine + H2O <=> Choline + sn-Glycerol 3-phosphate (R01030, EC 3.1.4.46). Catalysed by glycerophosphoryl diester phosphodiesterase: B0W48_05260, B0W48_13100.
sn-Glycerol 3-phosphate <=> Glycerone phosphate. sn-Glycerol 3-phosphate + NAD+ <=> Glycerone phosphate + NADH + H+ (R00842, EC 1.1.1.94). Catalysed by glycerol-3-phosphate dehydrogenase (NAD(P)+): B0W48_10470.
1-Acyl-sn-glycerol 3-phosphate => Phosphatidate. Phosphatidate + CoA <=> 1-Acyl-sn-glycerol 3-phosphate + Acyl-CoA (R02241, EC 2.3.1.51). Catalysed by 1-acyl-sn-glycerol-3-phosphate acyltransferase: B0W48_10930.
sn-Glycerol 3-phosphate <=> Glycerone phosphate. sn-Glycerol 3-phosphate + NADP+ <=> Glycerone phosphate + NADPH + H+ (R00844, EC 1.1.1.94). Catalysed by glycerol-3-phosphate dehydrogenase (NAD(P)+): B0W48_10470.
sn-Glycerol 3-phosphate <=> Glycerone phosphate. sn-Glycerol 3-phosphate + FAD <=> Glycerone phosphate + FADH2 (R00848, EC 1.1.5.3). Catalysed by glycerol-3-phosphate dehydrogenase: B0W48_09470.
sn-Glycerol 3-phosphate => 1-Acyl-sn-glycerol 3-phosphate. sn-Glycerol 3-phosphate + Acyl-CoA <=> 1-Acyl-sn-glycerol 3-phosphate + CoA (R00851, EC 2.3.1.15). Catalysed by glycerol-3-phosphate O-acyltransferase: B0W48_09180.
sn-Glycerol 3-phosphate => 1-Acyl-sn-glycerol 3-phosphate. Acyl phosphate + sn-Glycerol 3-phosphate <=> 1-Acyl-sn-glycerol 3-phosphate + Orthophosphate (R12241, EC 2.3.1.275). Catalysed by acyl phosphate:glycerol-3-phosphate acyltransferase: B0W48_11735.
Phosphatidylserine => 2-Acyl-sn-glycero-3-phosphoserine. Phosphatidylserine + H2O <=> 2-Acyl-sn-glycero-3-phosphoserine + Fatty acid (R04034, EC 3.1.1.32). Catalysed by phospholipase A1/A2: B0W48_09405.
Phosphatidylethanolamine => 1-Acyl-sn-glycero-3-phosphoethanolamine. Phosphatidylethanolamine + H2O <=> 1-Acyl-sn-glycero-3-phosphoethanolamine + Fatty acid (R02053, EC 3.1.1.4). Catalysed by phospholipase A1/A2: B0W48_09405.
sn-Glycero-3-phosphoethanolamine => Ethanolamine + sn-Glycerol 3-phosphate. sn-Glycero-3-phosphoethanolamine + H2O <=> Ethanolamine + sn-Glycerol 3-phosphate (R01470, EC 3.1.4.46). Catalysed by glycerophosphoryl diester phosphodiesterase: B0W48_05260, B0W48_13100.
Phosphatidylethanolamine => 2-Acyl-sn-glycero-3-phosphoethanolamine. Phosphatidylethanolamine + H2O <=> 2-Acyl-sn-glycero-3-phosphoethanolamine + Fatty acid (R02054, EC 3.1.1.32). Catalysed by phospholipase A1/A2: B0W48_09405.
CDP-diacylglycerol => Phosphatidylglycerophosphate. CDP-diacylglycerol + sn-Glycerol 3-phosphate <=> CMP + Phosphatidylglycerophosphate (R01801, EC 2.7.8.5). Catalysed by CDP-diacylglycerol---glycerol-3-phosphate 3-phosphatidyltransferase: B0W48_14550.
Phosphatidylglycerophosphate => Phosphatidylglycerol. Phosphatidylglycerophosphate + H2O <=> Phosphatidylglycerol + Orthophosphate (R02029, EC 3.1.3.27). Catalysed by phosphatidylglycerophosphatase A: B0W48_04895.

Other genes on the map
B0W48_10500: lysophospholipase [K01048; EC 3.1.1.5]

This pathway is Glycerophospholipid metabolism - Pseudoalteromonas aliena.
KEGG pathway paln00564
Class: Metabolism > Lipid metabolism

Modules complete in this genome
Phosphatidylethanolamine (PE) biosynthesis, PA => PS => PE (M00093)
